XMP biosynthesis via salvage pathway in Cereibacter azotoformans

Class: Purine metabolism. Proteins placed by automatic annotation (unreviewed entries).

Sub-pathway: XMP from xanthine
Step 1 of 1: xanthine phosphoribosyltransferase (EC 2.4.2.22); hypoxanthine phosphoribosyltransferase (EC 2.4.2.8). Genes: gpt (C8J28_113107, A0A2T5K0N0)
  XMP + diphosphate = xanthine + 5-phospho-alpha-D-ribose 1-diphosphate [RHEA:10800]
  IMP + diphosphate = hypoxanthine + 5-phospho-alpha-D-ribose 1-diphosphate [RHEA:17973]
  GMP + diphosphate = guanine + 5-phospho-alpha-D-ribose 1-diphosphate [RHEA:25424]
